A KEGG organism pathway
Organism: Caretta caretta (Loggerhead turtle) (Eukaryotes > Animals > Reptiles > Testudines)
Projected from a reference pathway through KEGG orthologs, so not all of it need apply to this organism.

Interactions and regulation (reference wiring, genes placed by orthology)
The complex of TRDN + ASPH/125632493 [ASPH] + RYR2 binds CASQ2.
Calcium cation binds TNNC1.
TNNC1 binds TNNI3 and TNNT2.
TNNI3 binds TNNT2.
TNNI3 dissociates from ACTC1/125638493 [ACTC1].
TNNT2 binds TPM1 group (TPM1, TPM2, TPM3, TPM4).
TPM1 group binds ACTC1/125638493 [ACTC1].
ACTC1/125638493 [ACTC1] binds MYH7 group (MYH7, MYL2, MYL3, MYL4, 125622173 [MYH6_7]).
Calcium cation dissociates from TNNC1.
TNNI3 binds ACTC1/125638493 [ACTC1].
TNNT2 binds TNNC1.
ACTC1/125638493 [ACTC1] dissociates from MYH7 group.

Genes
UQCRFS1 (125620703): cytochrome b-c1 complex subunit Rieske, mitochondrial [K00411; EC 7.1.1.8]
CYTB (11747791): ubiquinol-cytochrome c reductase cytochrome b subunit [K00412]
CYC1 (125630895): ubiquinol-cytochrome c reductase cytochrome c1 subunit [K00413]
UQCRC1 (125639912): ubiquinol-cytochrome c reductase core subunit 1 [K00414]
UQCRC2 (125643380): ubiquinol-cytochrome c reductase core subunit 2 [K00415]
UQCRH (125641969): ubiquinol-cytochrome c reductase subunit 6 [K00416]
UQCRQ (125641669): ubiquinol-cytochrome c reductase subunit 8 [K00418]
UQCR10 (125622839): ubiquinol-cytochrome c reductase subunit 9 [K00419]
UQCR11 (125627176): ubiquinol-cytochrome c reductase subunit 10 [K00420]
ASPH (125632489): aspartyl/asparaginyl beta-hydroxylase-like isoform X1 [K00476; EC 1.14.11.16]
125632493: aspartyl/asparaginyl beta-hydroxylase-like isoform X1 [K00476; EC 1.14.11.16]
ATP1A1 (125621580): sodium/potassium-transporting ATPase subunit alpha-1 [K01539; EC 7.2.2.13]
ATP1A3 (125625712): LOW QUALITY PROTEIN: sodium/potassium-transporting ATPase subunit alpha-3 [K01539; EC 7.2.2.13]
125625826: sodium/potassium-transporting ATPase subunit alpha-2 isoform X1 [K01539; EC 7.2.2.13]
ATP1B1 (125621052): sodium/potassium-transporting ATPase subunit beta [K01540]
ATP1B2 (125628672): sodium/potassium-transporting ATPase subunit beta [K01540]
ATP1B3 (125642296): sodium/potassium-transporting ATPase subunit beta [K01540]
ATP1B4 (125642565): sodium/potassium-transporting ATPase subunit beta [K01540]
COX1 (11747797): cytochrome c oxidase subunit I [K02256; EC 7.1.1.9]
COX2 (11747786): cytochrome c oxidase subunit 2 [K02261]
COX3 (11747794): cytochrome c oxidase subunit 3 [K02262]
COX5A (125643720): cytochrome c oxidase subunit 5a [K02264]
125626524: cytochrome c oxidase subunit 5b [K02265]
COX6B1 (125626175): cytochrome c oxidase subunit 6B1 [K02267]
COX6B2 (125628001): cytochrome c oxidase subunit 6B2 isoform X1 [K02267]
COX6C (125632720): cytochrome c oxidase subunit 6c [K02268]
COX7A2L (125633576): cytochrome c oxidase subunit 7A-related protein, mitochondrial [K02270]
COX7B (125642916): cytochrome c oxidase subunit 7b [K02271]
COX7C (125637071): cytochrome c oxidase subunit 7c [K02272]
CACNA1C (125625969): voltage-dependent L-type calcium channel subunit alpha-1C [K04850]
CACNA1D (125639955): voltage-dependent L-type calcium channel subunit alpha-1D isoform X1 [K04851]
125628302: voltage-dependent L-type calcium channel subunit alpha-1F-like [K04853]
CACNA1S (125625164): voltage-dependent L-type calcium channel subunit alpha-1S [K04857]
CACNA2D1 (125630484): voltage-dependent calcium channel subunit alpha-2/delta-1 isoform X1 [K04858]
CACNA2D2 (125639550): voltage-dependent calcium channel subunit alpha-2/delta-2 isoform X1 [K04859]
CACNA2D3 (125639617): voltage-dependent calcium channel subunit alpha-2/delta-3 isoform X1 [K04860]
CACNA2D4 (125634188): voltage-dependent calcium channel subunit alpha-2/delta-4 [K04861]
CACNB1 (125626912): LOW QUALITY PROTEIN: voltage-dependent L-type calcium channel subunit beta-1 [K04862]
CACNB2 (125631376): voltage-dependent L-type calcium channel subunit beta-2 isoform X1 [K04863]
CACNB3 (125627444): voltage-dependent L-type calcium channel subunit beta-3 isoform X1 [K04864]
CACNB4 (125644948): voltage-dependent L-type calcium channel subunit beta-4 isoform X1 [K04865]
CACNG1 (125621754): voltage-dependent calcium channel gamma-1 subunit [K04866]
CACNG2 (125628352): voltage-dependent calcium channel gamma-2 subunit isoform X1 [K04867]
CACNG3 (125644009): LOW QUALITY PROTEIN: voltage-dependent calcium channel gamma-3 subunit [K04868]
CACNG4 (125621303): voltage-dependent calcium channel gamma-4 subunit [K04869]
CACNG5 (125621383): voltage-dependent calcium channel gamma-5 subunit [K04870]
CACNG6 (125627906): voltage-dependent calcium channel gamma-6 subunit [K04871]
CACNG7 (125627905): voltage-dependent calcium channel gamma-7 subunit [K04872]
CACNG8 (125627900): voltage-dependent calcium channel gamma-8 subunit [K04873]
RYR2 (125633862): ryanodine receptor 2 [K04962]
SLC9A1 (125624820): solute carrier family 9 (sodium/hydrogen exchanger), member 1 [K05742]
SLC8A2 (125628053): solute carrier family 8 (sodium/calcium exchanger) [K05849]
SLC8A1 (125633221): solute carrier family 8 (sodium/calcium exchanger) [K05849]
SLC8A3 (125638018): solute carrier family 8 (sodium/calcium exchanger) [K05849]
125640619: solute carrier family 8 (sodium/calcium exchanger) [K05849]
ATP2A2 (125623107): sarcoplasmic/endoplasmic reticulum calcium ATPase 2 isoform X1 [K05853; EC 7.2.2.10]
ATP2A3 (125624114): sarcoplasmic/endoplasmic reticulum calcium ATPase 3 isoform X1 [K05853; EC 7.2.2.10]
ATP2A1 (125638154): LOW QUALITY PROTEIN: sarcoplasmic/endoplasmic reticulum calcium ATPase 1 [K05853; EC 7.2.2.10]
TNNC1 (125639477): troponin C, slow skeletal and cardiac muscles [K05865]
TPM3 (125625632): tropomyosin 3 [K09290]
MYL2 (125623103): myosin regulatory light chain 2, ventricular/cardiac muscle isoform isoform X1 [K10351]
TPM1 (125643549): tropomyosin alpha-1 chain isoform X1 [K10373]
TPM2 (125629283): tropomyosin 2 [K10374]
TPM4 (125627315): tropomyosin 4 [K10375]
SLC9A7 (125640604): solute carrier family 9 (sodium/hydrogen exchanger), member 6/7 [K12041]
SLC9A6 (125642442): solute carrier family 9 (sodium/hydrogen exchanger), member 6/7 [K12041]
TNNI3 (125627902): troponin I, cardiac muscle [K12044]
TNNT2 (125624983): troponin T, cardiac muscle [K12045]
ACTC1 (125638353): actin, alpha cardiac muscle 1 [K12314]
125638493: actin, aortic smooth muscle [K12314]
MYL3 (125631134): myosin light chain 3 [K12749]
MYL4 (125626860): myosin light chain 4 [K12750]
125622173: myosin heavy chain 6/7 [K17751]
MYH7 (125622174): myosin heavy chain 6/7 [K17751]
CASQ2 (125621542): calsequestrin 2 [K23445]
TRDN (125634211): triadin [K23449]

The pathway described above: Cardiac muscle contraction - Caretta caretta (Loggerhead turtle)
KEGG pathway ccay04260
Class: Organismal Systems > Circulatory system
